Organism: Gossypium hirsutum
Source: MapMan bin assignment (PLAZA 5.0)

Genes assigned to this bin (5):
Gohir.A02G114100, Gohir.A08G072300, Gohir.A08G075500, Gohir.A10G139900, Gohir.D10G126900

MapMan bin: Lipid metabolism > lipid trafficking > endoplasmic reticulum-plastid lipid transfer > TGD lipid importer complex > substrate binding component TGD2
Identifier: 5.8.2.2.2
Parent bin: Lipid metabolism > lipid trafficking > endoplasmic reticulum-plastid lipid transfer > TGD lipid importer complex
